Glycerolipid metabolism - Delftia lacustris
KEGG pathway dla00561
Organism: Delftia lacustris (Prokaryotes > Bacteria > Betaproteobacteria > Delftia)
Derived from the reference map by orthology, which does not show that the pathway is active here.
Class: Metabolism > Lipid metabolism

[Reactions]
* 1-Acyl-sn-glycerol 3-phosphate => Phosphatidate. Phosphatidate + CoA <=> 1-Acyl-sn-glycerol 3-phosphate + Acyl-CoA (R02241, EC 2.3.1.51). Catalysed by 1-acyl-sn-glycerol-3-phosphate acyltransferase: I6G47_16745, I6G47_18085.
* Glycerol => sn-Glycerol 3-phosphate. ATP + Glycerol <=> ADP + sn-Glycerol 3-phosphate (R00847, EC 2.7.1.30). Catalysed by glycerol kinase: I6G47_18960, glpK (I6G47_19505).
* Acyl phosphate + sn-Glycerol 3-phosphate => 1-Acyl-sn-glycerol 3-phosphate. Acyl phosphate + sn-Glycerol 3-phosphate <=> 1-Acyl-sn-glycerol 3-phosphate + Orthophosphate (R12241, EC 2.3.1.275). Catalysed by acyl phosphate:glycerol-3-phosphate acyltransferase: plsY (I6G47_00200).
* 1,2-Diacyl-sn-glycerol => Phosphatidate. ATP + 1,2-Diacyl-sn-glycerol <=> ADP + Phosphatidate (R02240, EC 2.7.1.107). Catalysed by diacylglycerol kinase (ATP): I6G47_15660, I6G47_31720.
* D-Glyceraldehyde <=> D-Glycerate. D-Glyceraldehyde + NAD+ + H2O <=> D-Glycerate + NADH + H+ (R01752, EC 1.2.1.3). Catalysed by aldehyde dehydrogenase (NAD+): I6G47_23950, I6G47_31670.
* D-Glycerate => 2-Phospho-D-glycerate. D-Glycerate + ATP <=> 2-Phospho-D-glycerate + ADP (R08572, EC 2.7.1.165). Catalysed by glycerate 2-kinase: I6G47_13955.
* Acyl-[acyl-carrier protein] => Acyl phosphate. Acyl-[acyl-carrier protein] + Orthophosphate <=> Acyl phosphate + Acyl-carrier protein (R12240, EC 2.3.1.274). Catalysed by phosphate acyltransferase: plsX (I6G47_29655).
